A KEGG organism pathway
Organism: Drosophila persimilis (Eukaryotes > Animals > Insects > Diptera)
Derived from the reference map by orthology, which does not show that the pathway is active here.

Genes
- Rpn3 (6594005): probable 26S proteasome non-ATPase regulatory subunit 3 [K03033]
- 6588081: 26S proteasome non-ATPase regulatory subunit 9 [K06693]
- Rpn5 (6588300): 26S proteasome non-ATPase regulatory subunit 12 [K03035]
- Rpn6 (6590996): 26S proteasome non-ATPase regulatory subunit 11 [K03036]
- Rpn7 (6587424): 26S proteasome non-ATPase regulatory subunit 6 [K03037]
- Rpn8 (6601291): 26S proteasome non-ATPase regulatory subunit 7 [K03038]
- Rpn9 (6595087): 26S proteasome non-ATPase regulatory subunit 13 [K03039]
- Rpn11 (6596517): 26S proteasome non-ATPase regulatory subunit 14 [K03030]
- Rpn12 (6599764): 26S proteasome non-ATPase regulatory subunit 8 [K03031]
- Sem1 (6595465): probable 26S proteasome complex subunit sem1 [K10881]
- Rpn10 (6603332): 26S proteasome non-ATPase regulatory subunit 4 [K03029]
- Rpn1 (6599079): 26S proteasome non-ATPase regulatory subunit 2 isoform X2 [K03028]
- Rpn2 (6595147): 26S proteasome non-ATPase regulatory subunit 1 [K03032]
- Rpn13 (6592640): proteasomal ubiquitin receptor ADRM1 homolog isoform X2 [K06691]
- Rpn13R (6596778): proteasomal ubiquitin receptor ADRM1 homolog [K06691]
- Rpt1 (113565124): 26S proteasome regulatory subunit 7 [K03061]
- Rpt2 (6587337): 26S proteasome regulatory subunit 4 [K03062]
- Rpt6 (6597728): 26S proteasome regulatory subunit 8 [K03066]
- 113565135: 26S proteasome regulatory subunit 8-like [K03066]
- Rpt4R (6596007): 26S proteasome regulatory subunit 10B [K03064]
- Rpt4 (6598279): 26S proteasome regulatory subunit 10B [K03064]
- Rpt5 (6587832): 26S proteasome regulatory subunit 6A-B [K03065]
- Rpt3 (6602891): 26S proteasome regulatory subunit 6B [K03063]
- Rpt3R (6588117): 26S proteasome regulatory subunit 6B [K03063]
- 6595421: uncharacterized protein LOC6595421 [K06698]
- REG (6600130): proteasome activator complex subunit 3 [K06698]
- 6595418: proteasome activator complex subunit 3 [K06698]
- 6592898: proteasome subunit alpha type-6 [K02730; EC 3.4.25.1]
- 6594069: proteasome subunit alpha type-6 [K02730; EC 3.4.25.1]
- 113566139: proteasome subunit alpha type-2-like [K02726; EC 3.4.25.1]
- 6598310: proteasome subunit alpha type-2 [K02726; EC 3.4.25.1]
- Prosalpha2 (6598701): proteasome subunit alpha type-2 [K02726; EC 3.4.25.1]
- 6603038: proteasome subunit alpha type-2 [K02726; EC 3.4.25.1]
- Prosalpha3 (6600916): proteasome subunit alpha type-4 [K02728; EC 3.4.25.1]
- 6603533: proteasome subunit alpha type-4 [K02728; EC 3.4.25.1]
- 6593620: proteasome subunit alpha type-7-1 [K02731; EC 3.4.25.1]
- Prosalpha4 (6603097): proteasome subunit alpha type-7-1 [K02731; EC 3.4.25.1]
- Prosalpha4T2 (6601305): proteasome subunit alpha type-7-1B [K02731; EC 3.4.25.1]
- Prosalpha5 (6590866): proteasome subunit alpha type-5 [K02729; EC 3.4.25.1]
- Prosalpha6 (6589333): proteasome subunit alpha type-1 [K02725; EC 3.4.25.1]
- Prosalpha6T (6596263): proteasome subunit alpha type-1 [K02725; EC 3.4.25.1]
- 113565647: proteasome subunit alpha type-3-like [K02727; EC 3.4.25.1]
- Prosalpha7 (6600945): proteasome subunit alpha type-3 [K02727; EC 3.4.25.1]
- 6596777: proteasome subunit alpha type-3 [K02727; EC 3.4.25.1]
- Prosbeta1 (6600900): proteasome subunit beta type-6 [K02738; EC 3.4.25.1]
- 6591493: proteasome subunit beta type-7 [K02739; EC 3.4.25.1]
- Prosbeta2 (6597000): proteasome subunit beta type-7 [K02739; EC 3.4.25.1]
- Prosbeta2R1 (6600355): proteasome subunit beta type-7 [K02739; EC 3.4.25.1]
- 6591914: proteasome subunit beta type-7 [K02739; EC 3.4.25.1]
- Prosbeta3 (6594699): proteasome subunit beta type-3 [K02735; EC 3.4.25.1]
- 6596593: proteasome subunit beta type-3 [K02735; EC 3.4.25.1]
- 6598544: proteasome subunit beta type-3 [K02735; EC 3.4.25.1]
- Prosbeta4 (6589130): probable proteasome subunit beta type-2 [K02734; EC 3.4.25.1]
- 6596365: probable proteasome subunit beta type-2 [K02734; EC 3.4.25.1]
- 6598679: probable proteasome subunit beta type-2 [K02734; EC 3.4.25.1]
- Prosbeta5R2 (6595731): proteasome subunit beta type-5 [K02737; EC 3.4.25.1]
- Prosbeta5 (113565059): proteasome subunit beta type-5 [K02737; EC 3.4.25.1]
- Prosbeta5R1 (6590317): proteasome subunit beta type-5 [K02737; EC 3.4.25.1]
- Prosbeta6 (6599789): proteasome subunit beta type-1 [K02732; EC 3.4.25.1]
- 6602351: proteasome subunit beta type-1 [K02732; EC 3.4.25.1]
- Prosbeta7 (6591765): proteasome subunit beta type-4 [K02736; EC 3.4.25.1]
- 6588867: proteasome subunit beta type-4 [K02736; EC 3.4.25.1]
- PI31 (6600948): proteasome inhibitor PI31 subunit [K06700]
- Pomp (6589480): proteasome maturation protein [K11599]

The pathway described above: Proteasome - Drosophila persimilis
KEGG pathway dpe03050
Class: Genetic Information Processing > Folding, sorting and degradation
